Path2Models BMID000000142775: Peptidoglycan biosynthesis
Organism: Phaeobacter gallaeciensis (strain ATCC 700781 / DSM 17395 / CIP 105210 / NBRC 16654 / BS107)
14 reactions and 10 genes.
The model assigns no subsystems; reactions are grouped by the KEGG pathway of their KEGG reaction, so a group may be only a fragment of its pathway. Arrows are two-way because the pipeline did not curate directions.

1. UDP-N-acetylmuramoyl-L-alanyl-D-glutamyl-meso-2,6-diaminoheptanedioate:D-alanyl-D-alanine ligase(ADP-forming), EC 6.3.2.10, 6.3.2.15
   H(+) + UDP-N-acetylmuramoyl-L-alanyl-D-glutamyl-6-carboxy-L-lysyl-D-alanyl-D-alanine + ADP + phosphate ⇌ UDP-N-acetylmuramoyl-L-alanyl-D-gamma-glutamyl-meso-2,6-diaminoheptanedioate(4-) + ATP + D-alanyl-D-alanine  (intracellular)
   Genes: PGA1_c09530

2. D-alanine:D-alanine ligase (ADP-forming), EC 6.3.2.4
   H(+) + D-alanyl-D-alanine + ADP + phosphate ⇌ 2 D-alanine zwitterion + ATP  (intracellular)
   Genes: PGA1_c09660

3. UDP-N-acetylmuramoyl-L-alanyl-D-glutamyl-L-lysine:alanyl-D-alanine ligase (ADP-forming), EC 6.3.2.10
   H(+) + ADP + UDP-N-acetyl-alpha-D-muramoyl-L-alanyl-gamma-D-glutamyl-L-lysyl-D-alanyl-D-alanine + phosphate ⇌ ATP + D-alanyl-D-alanine + UDP-N-acetylmuramoyl-L-alanyl-D-gamma-glutamyl-L-lysine(3-)  (intracellular)
   Genes: PGA1_c09530

4. UDP-N-acetylmuramoyl-L-alanyl-D-glutamate:(L)-meso-2,6-diaminoheptanedioate gamma-ligase (ADP-forming), EC 6.3.2.13
   H(+) + UDP-N-acetylmuramoyl-L-alanyl-D-gamma-glutamyl-meso-2,6-diaminoheptanedioate(4-) + ADP + phosphate ⇌ ATP + meso-2,6-diaminopimelic acid dizwitterion + UDP-N-acetylmuramoyl-L-alanyl-D-glutamate(4-)  (intracellular)
   Genes: PGA1_c09520

5. UDP-N-acetylmuramoyl-L-alanine:D-glutamate ligase(ADP-forming), EC 6.3.2.9
   H(+) + ADP + phosphate + UDP-N-acetylmuramoyl-L-alanyl-D-glutamate(4-) ⇌ UDP-N-acetylmuramoyl-L-alaninate(3-) + ATP + D-glutamate  (intracellular)
   Genes: PGA1_c09560

6. UDP-N-acetylmuramate:L-alanine ligase (ADP-forming), EC 6.3.2.8
   H(+) + UDP-N-acetylmuramoyl-L-alaninate(3-) + ADP + phosphate ⇌ ATP + L-alanine zwitterion + UDP-N-acetyl-alpha-D-muramate  (intracellular)
   Genes: PGA1_c09620

7. UDP-N-acetylmuramate:NADP+ oxidoreductase, EC 1.1.1.158
   H(+) + NADH(2-) + UDP-N-acetyl-3-O-(1-carboxylatovinyl)-alpha-D-glucosamine ⇌ UDP-N-acetyl-alpha-D-muramate + NAD(+)  (intracellular)
   Genes: PGA1_c09650

8. UDP-N-acetylmuramate:NADP+ oxidoreductase, EC 1.1.1.158
   H(+) + UDP-N-acetyl-3-O-(1-carboxylatovinyl)-alpha-D-glucosamine + NADPH ⇌ NADP(+) + UDP-N-acetyl-alpha-D-muramate  (intracellular)
   Genes: PGA1_c09650

9. undecaprenyl-diphosphate phosphohydrolase, EC 3.6.1.27
   H2O + Undecaprenyl diphosphate ⇌ H(+) + ditrans,octacis-undecaprenyl phosphate + phosphate  (intracellular)
   Genes: PGA1_c36070

10. UDPMurAc(oyl-L-Ala-D-gamma-Glu-L-Lys-D-Ala-D-Ala):undecaprenyl-phosphate phospho-N-acetylmuramoyl-pentapeptide-transferase, EC 2.7.8.13
   undecaprenyldiphosphonato-N-acetylmuramoyl-L-alanyl-D-gamma-glutamyl-L-lysyl-D-alanyl-D-alanine + UMP(2-) ⇌ UDP-N-acetyl-alpha-D-muramoyl-L-alanyl-gamma-D-glutamyl-L-lysyl-D-alanyl-D-alanine + ditrans,octacis-undecaprenyl phosphate  (intracellular)
   Genes: PGA1_c09540

11. UDP-N-acetylmuramoyl-L-alanyl-gamma-D-glutamyl-meso-2,6-diaminopimeloyl-D-alanyl-D-alanine:undecaprenyl-phosphate phospho-N-acetylmuramoyl-pentapeptide-transferase, EC 2.7.8.13
   UDP-N-acetylmuramoyl-L-alanyl-D-glutamyl-6-carboxy-L-lysyl-D-alanyl-D-alanine + ditrans,octacis-undecaprenyl phosphate ⇌ N-acetylmuramoyl-L-alanyl-D-glutamyl-meso-2,6-diaminopimelyl-D-alanyl-D-alanine-diphosphoundecaprenol + UMP(2-)  (intracellular)
   Genes: PGA1_c09540

12. UDP-N-acetyl-D-glucosamine:undecaprenyl-diphospho-N-acetylmuramoyl-L-alanyl-gamma-D-glutamyl-meso-2,6-diaminopimeloyl-D-alanyl-D-alanine 4-beta-N-acetylglucosaminlytransferase, EC 2.4.1.227
   H(+) + N-acetylmuramoyl-L-alanyl-D-glutamyl-meso-2,6-diaminopimelyl-D-alanyl-D-alanine-diphosphoundecaprenyl-N-acetylglucosamine + UDP ⇌ N-acetylmuramoyl-L-alanyl-D-glutamyl-meso-2,6-diaminopimelyl-D-alanyl-D-alanine-diphosphoundecaprenol + UDP-N-acetyl-alpha-D-glucosamine(2-)  (intracellular)
   Genes: PGA1_c09610

13. Phosphoenolpyruvate:UDP-N-acetyl-D-glucosamine 1-carboxyvinyl-transferase, EC 2.5.1.7
   UDP-N-acetyl-alpha-D-glucosamine(2-) + phosphoenolpyruvate ⇌ UDP-N-acetyl-3-O-(1-carboxylatovinyl)-alpha-D-glucosamine + phosphate  (intracellular)
   Genes: PGA1_c31220

14. UDP-N-acetyl-D-glucosamine:N-acetyl-alpha-D-muramyl(oyl-L-Ala-gamma-D-Glu-L-Lys-D-Ala-D-Ala)-diphosphoundecaprenol 4-beta-N-acetylglucosaminlytransferase, EC 2.4.1.227
   H(+) + undecaprenyldiphosphonato-N-acetyl-(N-acetylglucosaminyl)muramoyl-L-alanyl-gamma-D-glutamyl-L-lysyl-D-alanyl-D-alanine + UDP ⇌ undecaprenyldiphosphonato-N-acetylmuramoyl-L-alanyl-D-gamma-glutamyl-L-lysyl-D-alanyl-D-alanine + UDP-N-acetyl-alpha-D-glucosamine(2-)  (intracellular)
   Genes: PGA1_c09610